XMP biosynthesis via salvage pathway in Aminipila luticellarii

Class: Purine metabolism. Proteins placed by automatic annotation (unreviewed entries).

Sub-pathway: XMP from xanthine
Step 1 of 1: xanthine phosphoribosyltransferase (EC 2.4.2.22). Genes: xpt (EQM06_01695, A0A410PSV0)
  XMP + diphosphate = xanthine + 5-phospho-alpha-D-ribose 1-diphosphate [RHEA:10800]
